One subsystem of AGORA2 Streptococcus australis ATCC 700641, a genome-scale metabolic model of Streptococcus australis ATCC 700641, version 2.01: 11 reactions and 8 genes.

1. 5aizc decarboxylase, EC 4.1.1.21
   5-amino-1-(5-phospho-D-ribosyl)imidazole-4-carboxylate + H+ → 5-amino-1-(5-phospho-D-ribosyl)imidazole + CO2  (cytosol)
   Genes: (g.3629.peg.97 and g.3629.peg.801) or g.3629.peg.801 or g.3629.peg.97

2. Adenosine Deaminase, EC 3.5.4.4
   Adenosine + H2O + H+ → Inosine + Ammonium  (cytosol)
   Genes: g.3629.peg.1106

3. Purine-Nucleoside Phosphorylase (Inosine), EC 2.4.2.1, 2.4.2.15
   Inosine + phosphate ⇌ Hypoxanthine + alpha-D-Ribose 1-phosphate  (cytosol)
   Genes: g.3629.peg.1399 or g.3629.peg.1553

4. Purine-Nucleoside Phosphorylase (Deoxyinosine), EC 2.4.2.1, 2.4.2.4
   Deoxyinosine + phosphate ⇌ 2-Deoxy-D-ribose 1-phosphate + Hypoxanthine  (cytosol)
   Genes: g.3629.peg.1553 or g.3629.peg.1399

5. Purine-Nucleoside Phosphorylase (Deoxyadenosine), EC 2.4.2.1
   2-deoxyadenosine + phosphate ⇌ 2-Deoxy-D-ribose 1-phosphate + Adenine  (cytosol)
   Genes: g.3629.peg.1399 or g.3629.peg.1553

6. Purine-Nucleoside Phosphorylase (Deoxyguanosine), EC 2.4.2.1, 2.4.2.4
   Deoxyguanosine + phosphate ⇌ 2-Deoxy-D-ribose 1-phosphate + Guanine  (cytosol)
   Genes: g.3629.peg.1399 or g.3629.peg.1553

7. Guanine Deaminase, EC 3.5.4.3
   Guanine + H2O + H+ → Ammonium + Xanthine  (cytosol)
   Genes: g.3629.peg.1106

8. xanthine phosphoribosyltransferase, EC 2.4.2.22, 2.4.2.8
   5-Phospho-alpha-D-ribose 1-diphosphate + Xanthine → Diphosphate + Xanthosine 5-phosphate  (cytosol)
   Genes: 888833.3.722.peg

9. Purine-Nucleoside Phosphorylase (Guanosine), EC 2.4.2.1, 2.4.2.15
   Guanosine + phosphate ⇌ Guanine + alpha-D-Ribose 1-phosphate  (cytosol)
   Genes: g.3629.peg.1553 or g.3629.peg.1399

10. 5-Nucleotidase (IMP), EC 3.1.3.5, 3.1.3.99
   H2O + IMP → Inosine + phosphate  (cytosol)
   Genes: g.3629.peg.1674

11. Ureidoglycine aminohydrolase, EC 3.5.3.26
   H2O + Ureidoglycine ⇌ Ammonium + (-)-Ureidoglycolate  (cytosol)
   Genes: g.3629.peg.1354

Genes: g.3629.peg.97, g.3629.peg.801, g.3629.peg.1106, g.3629.peg.1674, g.3629.peg.1399, g.3629.peg.1553, g.3629.peg.1354, 888833.3.722.peg

Subsystem: Purine catabolism